Pathway: Vancomycin resistance - Malaciobacter molluscorum
KEGG pathway amol01502
Organism: Malaciobacter molluscorum (Prokaryotes > Bacteria > Campylobacterota > Malaciobacter)
Projected from a reference pathway through KEGG orthologs, so not all of it need apply to this organism.
Class: Human Diseases > Drug resistance: antimicrobial

Genes
* AMOL_1716: two-component system response regulator [K18344]
* ddlA (AMOL_0826): D-alanine--D-alanine ligase [K01921; EC 6.3.2.4]
* alr (AMOL_0868): alanine racemase [K01775; EC 5.1.1.1]
* murF (AMOL_0828): D-alanyl-D-alanine-adding enzyme [K01929; EC 6.3.2.10]
* mraY (AMOL_2321): phospho-N-acetylmuramoyl-pentapeptide transferase [K01000; EC 2.7.8.13]
* murG (AMOL_2332): N-acetylglucosaminyl transferase [K02563; EC 2.4.1.227]
